Itga5
Organism: Rattus norvegicus (translated from human by orthology)
Evidence: text mining, prediction, high-throughput screens or automatic expansion of pathway diagrams; not curated as such by hand
Identifier: A0A0G2K1E2

Text-mined or predicted regulation:
- Jun (Transcription factor Jun) induces transcription of Itga5 [ExTRI, GEREDB, TFactS, TRRD, DoRothEA confidence D; PMID 17384273, 21343398]
- A0A8I6APA0 induces transcription of Itga5 [ExTRI; PMID 21343398]
- A6HC66 induces transcription of Itga5 [GEREDB; PMID 20097172]
- Cebpb (CCAAT/enhancer-binding protein beta) induces transcription of Itga5 [ENCODE-distal, ExTRI; PMID 17596295]
- Transcription factors without a cited paper, each regulates transcription of Itga5: A0A8I5ZMQ8, Foxp1, Gata2, Hnf4a, Prdm14, Spi1, Tfap2c [PAZAR, DoRothEA confidence D]; A6IBW0, A6KID6, E2f6, Ep300, Irf1, Jund, Max, Myc [ENCODE-distal]; Egr1, Tal1 [ENCODE-distal, PAZAR, DoRothEA confidence D]; Epas1 [ARACNe-GTEx, PAZAR, DoRothEA confidence D]; Nr3c1, Smarcc1 [ENCODE-proximal]; Smad5 [ReMap, DoRothEA confidence D]